# Butanoate metabolism - Roseiflexus sp. RS-1
KEGG pathway rrs00650
Organism: Roseiflexus sp. RS-1 (Prokaryotes > Bacteria > Chloroflexota > Roseiflexus)
Genes are placed on KEGG's reference pathway by orthology. The organism may not use every step.
Class: Metabolism > Carbohydrate metabolism

Ketone body biosynthesis, acetyl-CoA => acetoacetate/3-hydroxybutyrate/acetone (module M00088, partly present):
1) Acetyl-CoA <=> Acetoacetyl-CoA. 2 Acetyl-CoA <=> CoA + Acetoacetyl-CoA (R00238, EC 2.3.1.9). Catalysed by acetyl-CoA C-acetyltransferase: RoseRS_0429, RoseRS_4348, RoseRS_3911.
2) Acetoacetyl-CoA + Acetyl-CoA => (S)-3-Hydroxy-3-methylglutaryl-CoA. (S)-3-Hydroxy-3-methylglutaryl-CoA + CoA <=> Acetyl-CoA + H2O + Acetoacetyl-CoA (R01978, EC 2.3.3.10). Catalysed by hydroxymethylglutaryl-CoA synthase: RoseRS_0430.
3) (S)-3-Hydroxy-3-methylglutaryl-CoA => Acetoacetate + Acetyl-CoA. (S)-3-Hydroxy-3-methylglutaryl-CoA <=> Acetyl-CoA + Acetoacetate (R01360, EC 4.1.3.4). Catalysed by hydroxymethylglutaryl-CoA lyase: RoseRS_4162.
4) Acetoacetate <=> (R)-3-Hydroxybutanoate. Reaction R01361. No gene is listed for this step.
5) From the product of step 3: Acetoacetate => Acetone. Reaction R01366. No gene is listed for this step.

Further reactions:
- 4-Aminobutanoate <=> Succinate semialdehyde. 4-Aminobutanoate + 2-Oxoglutarate <=> Succinate semialdehyde + L-Glutamate (R01648, EC 2.6.1.19). Catalysed by 4-aminobutyrate aminotransferase: RoseRS_1738, RoseRS_3926; 4-aminobutyrate aminotransferase / (S)-3-amino-2-methylpropionate transaminase / 5-aminovalerate transaminase: RoseRS_4570.
- Acetoacetate => Acetoacetyl-CoA. ATP + Acetoacetate + CoA <=> AMP + Diphosphate + Acetoacetyl-CoA (R01357, EC 6.2.1.16). Catalysed by acetoacetyl-CoA synthetase: RoseRS_1953.
- Methyl acetate => Methanol. Methyl acetate + H2O <=> Acetate + Methanol (R10705, EC 3.1.1.114). Catalysed by methyl acetate hydrolase: RoseRS_2777.
- Succinate <=> Fumarate. Quinone + Succinate <=> Hydroquinone + Fumarate (R02164, EC 1.3.5.1). Catalysed by succinate dehydrogenase flavoprotein subunit: RoseRS_2399; succinate dehydrogenase iron-sulfur subunit: RoseRS_2398; succinate dehydrogenase cytochrome b subunit: RoseRS_2400.
- Pyruvate => (S)-2-Acetolactate. (S)-2-Acetolactate + CO2 <=> 2 Pyruvate (R00226, EC 2.2.1.6). Catalysed by acetolactate synthase I/II/III large subunit: RoseRS_1968; acetolactate synthase I/III small subunit: RoseRS_1967.
- Pyruvate => Acetyl-CoA. 2 Reduced ferredoxin + Acetyl-CoA + CO2 + 2 H+ <=> 2 Oxidized ferredoxin + Pyruvate + CoA (R01196, EC 1.2.7.1, 1.2.7.11). Catalysed by 2-oxoglutarate/2-oxoacid ferredoxin oxidoreductase subunit alpha: RoseRS_1370, RoseRS_1551; 2-oxoglutarate/2-oxoacid ferredoxin oxidoreductase subunit beta: RoseRS_1369, RoseRS_1552; pyruvate-ferredoxin/flavodoxin oxidoreductase: RoseRS_1213.
- Butanal => Butanoyl-CoA. Butanal + CoA + NAD+ <=> Butanoyl-CoA + NADH + H+ (R01172, EC 1.2.1.10). Catalysed by acetaldehyde dehydrogenase: RoseRS_2572.
- Butanoyl-CoA <=> Butanoylphosphate. Butanoyl-CoA + Orthophosphate <=> CoA + Butanoylphosphate (R01174, EC 2.3.1.19). Catalysed by phosphate butyryltransferase: RoseRS_3886.
- Crotonoyl-CoA <=> (S)-3-Hydroxybutanoyl-CoA. (S)-3-Hydroxybutanoyl-CoA <=> Crotonoyl-CoA + H2O (R03026, EC 4.2.1.150). Catalysed by short-chain-enoyl-CoA hydratase: RoseRS_2302.
- (S)-3-Hydroxybutanoyl-CoA <=> Acetoacetyl-CoA. (S)-3-Hydroxybutanoyl-CoA + NAD+ <=> Acetoacetyl-CoA + NADH + H+ (R01975, EC 1.1.1.35). Catalysed by 3-hydroxyacyl-CoA dehydrogenase: RoseRS_2970.
- (R)-3-Hydroxybutanoyl-CoA <=> Poly-beta-hydroxybutyrate. n (R)-3-Hydroxybutanoyl-CoA <=> Poly-beta-hydroxybutyrate + n CoA (R04254, EC 2.3.1.304). Catalysed by poly[(R)-3-hydroxyalkanoate] polymerase subunit PhaC: RoseRS_4553.
- Glutaconyl-1-CoA => Crotonoyl-CoA. Glutaconyl-1-CoA <=> Crotonoyl-CoA + CO2 (R03028, EC 1.3.8.6, 7.2.4.5). Catalysed by carboxybiotin decarboxylase: RoseRS_3692; glutaconyl-CoA/methylmalonyl-CoA decarboxylase subunit gamma: RoseRS_3693.
- 4-Hydroxybutanoic acid <=> 4-Hydroxybutyryl-CoA. 4-Hydroxybutanoic acid + Acetyl-CoA <=> 4-Hydroxybutyryl-CoA + Acetate (R05336, EC 2.8.3.-). Catalysed by 4-hydroxybutyrate CoA-transferase: RoseRS_0911.
